N-Oxide Electron Transfer (SMP0462744)

Organism: Stenotrophomonas maltophilia K279a
Category: Metabolite Pathway / Metabolic
Propagated by homology from SMP0001903

Summary
The pathway can start in various spots. First step in this case starts with NADH interacting with a menaquinone oxidoreductase resulting in the release of a NADH and a hydrogen Ion, at the same time in the inner membrane a menaquinone interacts with 2 electrons and 2 hydrogen ions thus releasing a menaquinol. This allows for 4 hydrogen ions to be transferred from the cytosol to the periplasmic space. The menaquinol then interacts with a trimethylamine N-oxide reductase resulting in the release of 2 hydrogen ion and 2 electrons. At the same time trimethylamine N-oxide and 3 hydrogen ions interact with the enzyme trimethylamine N-oxide reductase resulting in the release of a trimethylamine and a water molecule, this reaction happening in the periplasmic space. The second set of reactions starts with a hydrogen interacting with a menaquinone oxidoreductase resulting in the release of two electrons being released into the inner membrane which then react with with 2 hydrogen ion and a menaquinone to produce a menaquinol. This menaquinol then reacts with a trimethylamine N-oxide reductase following the same steps as mentioned before. The third set of reactions starts with with formate interacting with a formate dehydrogenase-O resulting in a release of carbon dioxide and a hydrogen ion, this releases 2 electrons that interact with a menaquinone and two hydrogen ions. This releases a menaquinol which then reacts with a trimethylamine N-oxide reductase following the same steps as mentioned before

Compounds and other labels in the diagram
Carbon dioxide; Electron; Formic acid; Hydrogen Ion; Menaquinol 8; menaquinone-8; NAD; NADH; NAD  H+; Trimethylamine; Trimethylamine N-oxide; Water